spermine biosynthesis

Organism: Quercus suber
Source: CorkoakCyc enzyme list, placed on PMN pathways by enzyme name (computationally predicted pathway/genome database)

Identifier: ARGSPECAT-PWY
Pathway class: Amide, Amidine, Amine, and Polyamine Biosynthesis
Part of: superpathway of polyamine biosynthesis
Linked pathways: spermine -> β-alanine biosynthesis; S-adenosyl-L-methionine -> S-adenosyl-L-methionine biosynthesis; spermidine -> spermidine biosynthesis I
Evidence in the reference record: experimental
References: PMID 3157043, 9573363

Summary (from the reference record of this pathway):
General Information: The polyamines (the most common of which are putrescine, spermidine and spermine) are a group of positively charged organic polycations that are involved in many biological processes, including binding to nucleic acids, stabilizing membranes, and stimulating several enzymes. In plants, polyamines have been involved in senescence and morphogenesis [PMID 11537482]. Their specific molecular functions in vivo are however not yet fully understood. putrescine and spermidine are found in all life forms, and spermine is found mostly in eukaryotes. spermine is formed by the addition of a propylamine moiety to spermidine, catalyzed by an aminopropyltransferase termed spermine synthase. The propylamine group is transferred from S-adenosyl 3-(methylthio)propylamine, which is produced by the action of the pyruvoyl-containing enzyme adenosylmethionine decarboxylase. The other product of the aminopropyltransferase reaction is S-methyl-5'-thioadenosine (MTA), which is recycled back to L-methionine.

Reactions in order:
1. S-adenosyl-L-methionine + H+ => S-adenosyl 3-(methylsulfanyl)propylamine + CO2 (EC 4.1.1.50; SAMDECARB-RXN)
   enzyme: S-adenosylmethionine decarboxylase, encoded by LOC112009965, LOC112010935, LOC111983796, LOC112031754, LOC112000936, LOC112015969
2. spermidine + S-adenosyl 3-(methylsulfanyl)propylamine => H+ + spermine + S-methyl-5'-thioadenosine (EC 2.5.1.22; SPERMINE-SYNTHASE-RXN)
   enzyme: spermine synthase, encoded by LOC112006102, LOC112038640

Genes (8): LOC112009965, LOC112010935, LOC111983796, LOC112031754, LOC112000936, LOC112015969, LOC112006102, LOC112038640
